UDP-alpha-D-glucuronate biosynthesis in Acinetobacter vivianii

Class: Nucleotide-sugar biosynthesis. Proteins placed by automatic annotation (unreviewed entries).

Sub-pathway: UDP-alpha-D-glucuronate from UDP-alpha-D-glucose
Step 1 of 1: UDP-glucose 6-dehydrogenase (EC 1.1.1.22). Genes: F892_03150 (N8WEC2)
  UDP-alpha-D-glucose + 2 NAD(+) + H2O = UDP-alpha-D-glucuronate + 2 NADH + 3 H(+) [RHEA:23596]
